AGORA2 Clostridium hathewayi 12489931: Aminosugar metabolism
Organism: Clostridium hathewayi 12489931
17 reactions and 29 genes.

- N-acetylneuraminate -> N-acetyl-D-mannosamine + Pyruvate in the cytosol. N-Acetylneuraminate lyase (EC 4.1.3.3), encoded by ((g.32467.CDS.5967)) or ((g.32467.CDS.5967)).
- N-acetyl-D-glucosamine <-> N-acetyl-D-mannosamine in the cytosol. N-Acetylglucosamine 2-Epimerase (EC 5.1.3.8), encoded by g.32467.CDS.3110.
- N-acetyl-D-mannosamine + ATP -> N-acetyl-D-mannosamine 6-phosphate(2-) + ADP + H+ in the cytosol. N-Acetyl-D-Mannosamine Kinase (EC 2.7.1.60), encoded by g.32467.CDS.1572 or g.32467.CDS.5479 or g.32467.CDS.2752.
- N-acetyl-D-mannosamine 6-phosphate(2-) <-> N-acetyl-D-glucosamine 6-phosphate(2-) in the cytosol. N-acetylmannosamine 6-phosphate epimerase (EC 5.1.3.9), encoded by g.32467.CDS.5858.
- N-acetyl-D-glucosamine 6-phosphate(2-) <-> N-Acetyl-D-glucosamine 1-phosphate in the cytosol. Phosphoacetylglucosamine Mutase (EC 5.4.2.3), encoded by g.32467.CDS.5266.
- N-Acetyl-D-glucosamine 1-phosphate + H+ + UTP -> Diphosphate + UDP-N-acetyl-alpha-D-glucosamine(2-) in the cytosol. UDP-N-Acetylglucosamine Diphosphorylase (EC 2.7.7.23), no gene assigned.
- UDP-N-acetyl-alpha-D-glucosamine(2-) <-> UDP-N-acetyl-D-mannosamine in the cytosol. UDP-N-acetylglucosamine 2-epimerase (EC 5.1.3.14), encoded by g.32467.CDS.6018.
- UDP-N-acetyl-D-mannosamine + Undecaprenyl diphospho N-acetyl-glucosamine <-> N-Acetyl-beta-D-mannosaminyl-1,4-N-acetyl-D- glucosaminyldiphosphoundecaprenol + H+ + UDP in the cytosol. beta-1,4-N-acetylmannosaminyltransferase (EC 2.4.1.187), encoded by g.32467.CDS.6053.
- H2O + UDP-N-acetyl-alpha-D-glucosamine(2-) <-> N-acetyl-D-mannosamine + H+ + UDP in the cytosol. UDP-N-acetyl-D-glucosamine 2-epimerase (Hydrolysis) (EC 3.2.1.183, 5.1.3.14, 5.1.3.7), encoded by g.32467.CDS.6018.
- UDP-N-acetyl-alpha-D-glucosamine(2-) <-> UDP-N-acetyl-D-galactosamine(2-) in the cytosol. UDP-N-Acetylglucosamine 4-Epimerase (EC 5.1.3.7), encoded by g.32467.CDS.1094 or g.32467.CDS.4770 or g.32467.CDS.1615 or g.32467.CDS.5007.
- Phosphoenolpyruvate + UDP-N-acetyl-alpha-D-glucosamine(2-) <-> phosphate + UDP-N-acetyl-3-O-(1-carboxyvinyl)-D-glucosamine in the cytosol. UDP-N-acetylglucosamine 1-carboxyvinyltransferase (EC 2.5.1.7), encoded by g.32467.CDS.3896 or g.32467.CDS.5158.
- N-acetyl-D-glucosamine 6-phosphate(2-) + H2O -> Acetate + D-Glucosamine 6-phosphate in the cytosol. N-Acetylglucosamine-6-Phosphate Deacetylase (EC 3.5.1.25), encoded by g.32467.CDS.1086 or g.32467.CDS.2200.
- D-Glucosamine 6-phosphate + H2O -> D-Fructose 6-phosphate + Ammonium in the cytosol. Glucosamine-6-Phosphate Deaminase (EC 3.5.99.6), encoded by ((g.32467.CDS.6026 or g.32467.CDS.4334 or g.32467.CDS.5368 or g.32467.CDS.1348)) or ((g.32467.CDS.1713)).
- D-Fructose 6-phosphate + L-glutamine -> D-Glucosamine 6-phosphate + L-glutamate in the cytosol. Glutamine-Fructose-6-Phosphate Transaminase (EC 2.6.1.16), encoded by 999412.4.peg.4450.
- N,N-diacetylchitobiose + H2O <-> 2 N-acetyl-D-glucosamine in the cytosol. Hexosaminidase (EC 3.2.1.52), encoded by g.32467.CDS.5053 or g.32467.CDS.1107 or g.32467.CDS.1143 or g.32467.CDS.3521.
- CDPglucose -> CDP-4-dehydro-6-deoxy-D-glucose + H2O in the cytosol. CDPglucose 4,6-hydro-lyase (EC 4.2.1.45), encoded by g.32467.CDS.5659.
- UDP-D-galactose(2-) -> UDP-D-galacto-1,4-furanose in the cytosol. UDPgalactopyranose mutase (EC 5.4.99.9), encoded by g.32467.CDS.5544.

Genes: g.32467.CDS.3110, g.32467.CDS.5266, g.32467.CDS.5967, g.32467.CDS.1086, g.32467.CDS.2200, g.32467.CDS.5053, g.32467.CDS.1107, g.32467.CDS.1143, g.32467.CDS.3521, g.32467.CDS.5858, g.32467.CDS.1572, g.32467.CDS.5479, g.32467.CDS.2752, g.32467.CDS.5659, g.32467.CDS.6026, g.32467.CDS.4334, g.32467.CDS.5368, g.32467.CDS.1348, g.32467.CDS.1713, 999412.4.peg.4450, g.32467.CDS.6053, g.32467.CDS.6018, g.32467.CDS.1094, g.32467.CDS.4770, g.32467.CDS.1615, g.32467.CDS.5007, g.32467.CDS.3896, g.32467.CDS.5158, g.32467.CDS.5544